Protoporphyrin-IX biosynthesis in Ceratitis capitata

Class: Porphyrin-containing compound metabolism. Proteins placed by automatic annotation (unreviewed entries).

Sub-pathway: 5-aminolevulinate from glycine
Step 1 of 1: 5-aminolevulinate synthase (EC 2.3.1.37). Genes: HEM0 (W8BNW7)
  succinyl-CoA + glycine + H(+) = 5-aminolevulinate + CO2 + CoA [RHEA:12921]

Sub-pathway: coproporphyrinogen-III from 5-aminolevulinate
Step 1 of 4: porphobilinogen synthase (EC 4.2.1.24). Genes: HEM2 (W8CCQ8)
  2 5-aminolevulinate = porphobilinogen + 2 H2O + H(+) [RHEA:24064]
Step 3 of 4: uroporphyrinogen-III synthase (EC 4.2.1.75). Genes: HEM4 (W8B5C7)
  hydroxymethylbilane = uroporphyrinogen III + H2O [RHEA:18965]
Step 4 of 4: uroporphyrinogen decarboxylase (EC 4.1.1.37). Genes: DCUP (W8BTP8)
  uroporphyrinogen III + 4 H(+) = coproporphyrinogen III + 4 CO2 [RHEA:19865]
Step 4 of 4: uroporphyrinogen decarboxylase (EC 4.1.1.37). Genes: CCAP1982_LOCUS20686 (A0A811VBB4)
  uroporphyrinogen III + 4 H(+) = coproporphyrinogen III + 4 CO2 [RHEA:19865]
  uroporphyrinogen I + 4 H(+) = coproporphyrinogen I + 4 CO2 [RHEA:31239]

Sub-pathway: protoporphyrin-IX from protoporphyrinogen-IX
Step 1 of 1: protoporphyrinogen oxidase (EC 1.3.3.4). Genes: PPOX (W8BF45), CCAP1982_LOCUS2513 (A0A811U5J6)
  protoporphyrinogen IX + 3 O2 = protoporphyrin IX + 3 H2O2 [RHEA:25576]

Not placed at a step:
Other members. Genes: HEM3 (W8B9N7), HEM6 (W8C3K8), CCAP1982_LOCUS5762 (A0A811UIX4), CCAP1982_LOCUS10705 (A0A811USS6), CCAP1982_LOCUS13307 (A0A811V1W6), CCAP1982_LOCUS20511 (A0A811V8B5), CCAP1982_LOCUS14398 (A0A811V8U9)
